Clusters of the STRING functional association network
Organism: Mesocricetus auratus

Protein Kinase B, pleckstrin homology domain, and Serine/threonine phosphatases, family 2C, catalytic domain: Pdpk1, Phlpp1, ENSMAUP00000012402, Akt1, Akt3, Phlpp2, Akt2
Troponin complex, and Tropomyosin: Tpm4, Tnnt2, Tnni1, Tpm3, Tnni3, Tnnc1, Tnnt1
TSC1-TSC2 complex, and Regulation of type B pancreatic cell development: Crygn, Tsc2, Tbc1d7, Rheb, Tsc1
TOR complex, and Reeler domain: LOC101836340, Mapkap1, Rptor, Rictor, Rhebl1, Frrs1, Rps6kb2, Deptor, Akt1s1, Mlst8
TORC1 complex, and Ethanolamine kinase activity: Rptor, Rps6kb2, Deptor, Akt1s1, Mlst8
Mixed, incl. Eukaryotic initiation factor 4E, and Eukaryotic translation initiation factor 4E binding: Eif4e1b, ENSMAUP00000005832, Eif4ebp2, Eif4ebp1, Fkbp3, Eif4ebp3, Fkbp11, ENSMAUP00000017845, Fkbp7, Eif4e3, Nfxl1
Eukaryotic initiation factor 4E, and Eukaryotic translation initiation factor 4E binding: Eif4e1b, ENSMAUP00000005832, Eif4ebp2, Eif4ebp1, Eif4ebp3, Eif4e3
Ragulator complex, and Amino acid transporter, transmembrane domain: Lamtor2, Fnip2, Slc36a4, Rraga, Lamtor5, Lamtor1, Slc36a1, Fnip1, Slc38a1, Slc38a2, LOC106021075, Lamtor3, Slc36a2, Rragc, Slc38a8, Slc38a7, Flcn, Slc38a9, Slc38a10, Rragd, Lamtor4
Ragulator complex, and Gtr1/RagA G protein: Lamtor2, Fnip2, Rraga, Lamtor5, Lamtor1, Fnip1, LOC106021075, Lamtor3, Rragc, Slc38a8, Slc38a7, Flcn, Slc38a9, Rragd, Lamtor4
Ragulator complex, and Gtr1/RagA G protein: Lamtor2, Rraga, Lamtor5, Lamtor1, LOC106021075, Lamtor3, Rragc, Slc38a9, Rragd, Lamtor4
Ragulator complex: Lamtor2, Lamtor1, Lamtor3, Slc38a9, Lamtor4
Krueppel associated box: LOC101828779, LOC106020747, LOC101830813, LOC110343647, 1700020N01Rik
Negative regulation of TORC1 signaling, and DMRT family: Sesn2, Nprl3, Kptn, CUNH12orf66, Immp2l, Depdc5, Dmrta1, Castor2, Dmrt3, Itfg2, Sesn3, Mios, Dmrt2, Immp1l, Dmrta2, Rrnad1, Wdr59, Parp16, Seh1l, Dmrtc2, Nprl2, Sesn1, Parp11, Castor1, Mettl25, Wdr24
Actin-myosin filament sliding, and Positive regulation of the force of heart contraction: Myh6, Myl4, Myl2, Actc1, Myl3
Negative regulation of TORC1 signaling, and GATOR2 complex: Sesn2, Nprl3, Kptn, CUNH12orf66, Immp2l, Depdc5, Castor2, Itfg2, Sesn3, Mios, Immp1l, Rrnad1, Wdr59, Seh1l, Dmrtc2, Nprl2, Sesn1, Castor1, Mettl25, Wdr24
Seh1-associated complex, and KICSTOR complex: Sesn2, Nprl3, Kptn, CUNH12orf66, Depdc5, Itfg2, Sesn3, Mios, Immp1l, Wdr59, Seh1l, Dmrtc2, Nprl2, Sesn1, Wdr24
Seh1-associated complex, and KICSTOR complex: Nprl3, Kptn, CUNH12orf66, Depdc5, Itfg2, Mios, Wdr59, Seh1l, Nprl2, Wdr24
GATOR2 complex: Mios, Wdr59, Seh1l, Nprl2, Wdr24
Mixed, incl. Rege-1, UBA-like domain, and Zinc carboxypeptidase: Agbl3, Zfat, Slc38a4, Zc3h12c, Zfp445
Mixed, incl. Deoxyribonuclease I, and FAM212 family: Slc25a21, Dnase1l1, Tbx20, Inka2, Dnase1, Phf13
Mixed, incl. Protein palmitoylation, and Telomere cap complex: Zdhhc9, Zdhhc21, Zdhhc8, Terf2, Terf1, LOC101827982, Zdhhc24, Tert, Zdhhc13, Fam163b, Wrap53, Zdhhc22, Acd, Ten1, Trub2, Zdhhc6, Trub1, Zdhhc18, Fbxo4, Zdhhc7, Ankrd55, ENSMAUP00000011979, Zdhhc4, Naf1, Zdhhc19, Zdhhc23, Zfp69, Znf697, Golga7, Greb1, Stn1, Zdhhc24-2, Luzp2, Dkc1, Zdhhc5, Gar1, Zfp28, Znf248, Zdhhc1, ENSMAUP00000019616, Zfp462, Golga7b, Zfp707, Zfp101, Zc2hc1b, Pot1, Ctc1, Pot1b, Zdhhc16, Zdhhc12, Spout1, Zdhhc17, Shq1
Mixed, incl. Protein palmitoylation, and Telomere cap complex: Zdhhc9, Zdhhc21, Zdhhc8, Terf2, Terf1, LOC101827982, Zdhhc24, Tert, Zdhhc13, Wrap53, Acd, Ten1, Trub2, Zdhhc6, Trub1, Zdhhc18, Fbxo4, Zdhhc7, ENSMAUP00000011979, Zdhhc4, Naf1, Zdhhc23, Zfp69, Znf697, Golga7, Stn1, Zdhhc24-2, Dkc1, Zdhhc5, Gar1, Zfp28, Znf248, Zdhhc1, ENSMAUP00000019616, Zfp462, Golga7b, Zfp707, Zfp101, Pot1, Ctc1, Pot1b, Zdhhc16, Zdhhc12, Spout1, Zdhhc17, Shq1
Protein palmitoylation, and Telomere cap complex: Zdhhc9, Zdhhc21, Zdhhc8, Terf2, Terf1, Zdhhc24, Tert, Zdhhc13, Wrap53, Acd, Ten1, Trub2, Zdhhc6, Trub1, Fbxo4, Zdhhc7, ENSMAUP00000011979, Zdhhc4, Naf1, Zdhhc23, Zfp69, Znf697, Golga7, Stn1, Zdhhc24-2, Dkc1, Zdhhc5, Gar1, Zfp28, Znf248, Zdhhc1, Zfp462, Golga7b, Pot1, Ctc1, Pot1b, Zdhhc16, Zdhhc12, Spout1, Zdhhc17, Shq1
Mixed, incl. Telomere cap complex, and Pseudouridine synthase II, N-terminal: Terf2, Terf1, Tert, Wrap53, Acd, Ten1, Trub2, Trub1, Fbxo4, Naf1, Zdhhc23, Zfp69, Znf697, Stn1, Dkc1, Gar1, Zfp28, Pot1, Ctc1, Pot1b, Zdhhc12, Spout1, Shq1
Telomere cap complex, and Pseudouridine synthase II, N-terminal: Terf2, Terf1, Tert, Wrap53, Acd, Ten1, Trub2, Trub1, Fbxo4, Naf1, Stn1, Dkc1, Gar1, Pot1, Ctc1, Pot1b, Spout1, Shq1
Mixed, incl. Pseudouridine synthase II, N-terminal, and Box H/ACA snoRNP assembly: Tert, Wrap53, Trub2, Trub1, Naf1, Dkc1, Gar1, Pot1b, Spout1, Shq1
Telomere Extension By Telomerase: Tert, Wrap53, Trub1, Gar1, Pot1b
Telomere cap complex: Terf2, Acd, Ten1, Stn1, Pot1, Ctc1
Protein palmitoylation: Zdhhc9, Zdhhc21, Zdhhc8, Zdhhc24, Zdhhc13, Zdhhc6, Zdhhc7, ENSMAUP00000011979, Zdhhc4, Golga7, Zdhhc24-2, Zdhhc5, Znf248, Zdhhc1, Zfp462, Golga7b, Zdhhc16, Zdhhc17
peptidyl-L-cysteine S-palmitoylation, and Regulation of protein localization to phagocytic vesicle: Zdhhc9, Zdhhc8, Zdhhc24, Zdhhc13, Zdhhc7, ENSMAUP00000011979, Golga7, Zdhhc24-2, Zdhhc5, Znf248, Zdhhc1, Zfp462, Golga7b
Golgin subfamily A member 7/ERF4, and Regulation of protein localization to phagocytic vesicle: Zdhhc9, Golga7, Zdhhc5, Zdhhc1, Golga7b
peptidyl-L-cysteine S-palmitoylation, and Negative regulation of DNA binding: Zdhhc24, ENSMAUP00000011979, Zdhhc24-2, Znf248, Zfp462
Palmitoyltransferase, DHHC domain: Zdhhc21, Zdhhc6, Zdhhc4, Zdhhc16, Zdhhc17
DHHC palmitoyltransferase, and KRAB domain superfamily: LOC101827982, Zdhhc18, ENSMAUP00000019616, Zfp707, Zfp101
Myosin II complex, and Mesenchyme migration: Myl9, Myh14, ENSMAUP00000013256, Myh10, Acte1, Myl12a, Myl6, Myl6b, Actg2, Myh11
Myosin II filament, and DJBP, EF-hand domain: Myh14, Myh10, Myl12a, Myl6, Myl6b
Mixed, incl. Zinc finger, CXXC-type, and UHRF1/2-like: Znf131, Tet1, Cxxc4, Uhrf2, Tet2, Gpr84, Dnmt3a, Cxxc5, Scube2, Tet3, Dnmt1, Dnmt3l, Hivep3, Uhrf1, Adamts18
5-methylcytosine metabolic process, and CXXC-type zinc finger protein CXXC4/CXXC5: Tet1, Cxxc4, Tet2, Cxxc5, Tet3
C-5 methylation of cytosine, and UHRF1/2-like: Znf131, Uhrf2, Dnmt3a, Dnmt1, Dnmt3l, Uhrf1
Mostly uncharacterized, incl. FAM75 family, and Apolipoprotein L: LOC101825534, Crnn, Spata32, LOC101823081, Mki67, LOC101835067, LOC101827116-2, Gm1043, Dmrtc1a, LOC101830260, Znf274, Zscan18, LOC101823068, LOC110339291, ENSMAUP00000009019, Dmrtc1b, Apol8, Plet1, Tex13c2, LOC101824114, Psg29, Cd177, Gm6588, Pom121l2, Fcrl5, LOC101828890, Zc3h12d, Nutm2, Fam90a1b, Tchhl1, Ivl, Spata31, LOC101839860, LOC101838257, Tmprss6, 1700014D04Rik, Spata31d1c, 2010300C02Rik, CUNH19orf57, CUNH9orf50, CUNH20orf141, 1520401A03Rik
